# Protein biosynthesis > ribosome biogenesis > rRNA biosynthesis > post-transcriptional rRNA modification > pseudouridylation > H/ACA small nucleolar ribonucleoprotein (snoRNP) rRNA pseudouridylation complex > pseudouridine synthase component Nap57/CBF5

Organism: Acer truncatum
Source: MapMan bin assignment (PLAZA 5.0)

Genes assigned to this bin (1):
- Atru.chr1.1259

Identifier: 17.1.1.2.2.1.1
Parent bin: Protein biosynthesis > ribosome biogenesis > rRNA biosynthesis > post-transcriptional rRNA modification > pseudouridylation > H/ACA small nucleolar ribonucleoprotein (snoRNP) rRNA pseudouridylation complex
